MapMan bin: amino acid metabolism > synthesis > aspartate family > lysine > dihydrodipicolinate synthase;amino acid metabolism > synthesis > aspartate family
Species: Chlamydomonas reinhardtii
Database: MapMan bin assignment (MapMan 3, JGI v5.5)
Parent bin: amino acid metabolism > synthesis > aspartate family > lysine > dihydrodipicolinate synthase;amino acid metabolism > synthesis
Child terms with annotated genes: amino acid metabolism > synthesis > aspartate family > lysine > dihydrodipicolinate synthase;amino acid metabolism > synthesis > aspartate family > lysine (1)

amino acid metabolism > synthesis > aspartate family > lysine > dihydrodipicolinate synthase;amino acid metabolism > synthesis > aspartate family > lysine (1):
CHLRE_02g107300v5
